Tetrahydrofolate interconversion in Neisseria zalophi

Class: One-carbon metabolism. Proteins placed by automatic annotation (unreviewed entries).

Member: glycine hydroxymethyltransferase (EC 2.1.2.1). Genes: glyA (D0T92_08210, A0A5J6PW82)
  (6R)-5,10-methylene-5,6,7,8-tetrahydrofolate + glycine + H2O = (6S)-5,6,7,8-tetrahydrofolate + L-serine [RHEA:15481]
Member: methylenetetrahydrofolate reductase (NADH) (EC 1.5.1.54); methylenetetrahydrofolate reductase [NAD(P)H] (EC 1.5.1.20). Genes: metF (D0T92_03335, A0A5J6PSR0)
  (6S)-5-methyl-5,6,7,8-tetrahydrofolate + NAD(+) = (6R)-5,10-methylene-5,6,7,8-tetrahydrofolate + NADH + H(+) [RHEA:19821]
Member: formate--tetrahydrofolate ligase (EC 6.3.4.3). Genes: fhs (D0T92_10100, A0A5J6PXB0)
  (6S)-5,6,7,8-tetrahydrofolate + formate + ATP = (6R)-10-formyltetrahydrofolate + ADP + phosphate [RHEA:20221]
Member: methenyltetrahydrofolate cyclohydrolase (EC 3.5.4.9); methylenetetrahydrofolate dehydrogenase (NADP(+)) (EC 1.5.1.5). Genes: folD (D0T92_02080, A0A5J6PRQ4)
  (6R)-5,10-methenyltetrahydrofolate + H2O = (6R)-10-formyltetrahydrofolate + H(+) [RHEA:23700]
  (6R)-5,10-methylene-5,6,7,8-tetrahydrofolate + NADP(+) = (6R)-5,10-methenyltetrahydrofolate + NADPH [RHEA:22812]
